AMP biosynthesis via salvage pathway in Cohnella luojiensis

Class: Purine metabolism. Proteins placed by automatic annotation (unreviewed entries).

Sub-pathway: AMP from ADP
Step 1 of 1: adenylate kinase (EC 2.7.4.3). Genes: adk (E2980_17920, A0A4Y8LSS1)
  AMP + ATP = 2 ADP [RHEA:12973]

Sub-pathway: AMP from adenine
Step 1 of 1: adenine phosphoribosyltransferase (EC 2.4.2.7). Genes: apt (E2980_02825, A0A4Y8M5H8)
  AMP + diphosphate = 5-phospho-alpha-D-ribose 1-diphosphate + adenine [RHEA:16609]
